One subsystem of EMBL GEMs Streptococcus criceti HS 6, a genome-scale metabolic model of Streptococcus criceti HS 6: 3 reactions and 4 genes.
The model file names no subsystems; reactions are grouped by the subsystem or pathway that their identifiers have in BiGG, VMH, KEGG or MetaCyc, so a group may be only a fragment of its pathway.

reaction | equation | compartment | EC | gene rule | PMID
Malic enzyme (NAD) | L-Malate + NAD+ => CO2 + NADH + Pyruvate | cytosol | 1.1.1.39 | WP_004227620.1 | -
Inorganic diphosphatase | H2O + Diphosphate => H+ + 2 Phosphate | cytosol | 3.6.1.1 | WP_004226272.1 or WP_004230106.1 | -
Phosphoenolpyruvate carboxylase | CO2 + H2O + Phosphoenolpyruvate => H+ + Oxaloacetate + Phosphate | cytosol | 4.1.1.31 | WP_004228460.1 | -

Genes: WP_004227620.1, WP_004226272.1, WP_004230106.1, WP_004228460.1

Subsystem: Anaplerotic Reactions